# External stimuli response > pathogen > pattern-triggered immunity (PTI) network > nematode elicitor response

Organism: Acer truncatum
Source: MapMan bin assignment (PLAZA 5.0)

External stimuli response > pathogen > pattern-triggered immunity (PTI) network > nematode elicitor response > receptor protein kinase (NILR) (1):
- Atru.chr9.309

Identifier: 26.9.1.3
Parent bin: External stimuli response > pathogen > pattern-triggered immunity (PTI) network
Child terms with annotated genes: External stimuli response > pathogen > pattern-triggered immunity (PTI) network > nematode elicitor response > receptor protein kinase (NILR) (1)
